Tetrahydrofolate interconversion in Chryseobacterium soldanellicola

Class: One-carbon metabolism. Proteins placed by automatic annotation (unreviewed entries).

Member: glycine hydroxymethyltransferase (EC 2.1.2.1). Genes: glyA (SAMN05421664_2395, A0A1H1DBC2)
  (6R)-5,10-methylene-5,6,7,8-tetrahydrofolate + glycine + H2O = (6S)-5,6,7,8-tetrahydrofolate + L-serine [RHEA:15481]
Member: methylenetetrahydrofolate reductase (NADH) (EC 1.5.1.54); methylenetetrahydrofolate reductase [NAD(P)H] (EC 1.5.1.20). Genes: SAMN05421664_1119 (A0A1H0ZWV9)
  (6S)-5-methyl-5,6,7,8-tetrahydrofolate + NAD(+) = (6R)-5,10-methylene-5,6,7,8-tetrahydrofolate + NADH + H(+) [RHEA:19821]
Member: methenyltetrahydrofolate cyclohydrolase (EC 3.5.4.9); methylenetetrahydrofolate dehydrogenase (NADP(+)) (EC 1.5.1.5). Genes: folD (SAMN05421664_1815, A0A1H1BE59)
  (6R)-5,10-methenyltetrahydrofolate + H2O = (6R)-10-formyltetrahydrofolate + H(+) [RHEA:23700]
  (6R)-5,10-methylene-5,6,7,8-tetrahydrofolate + NADP(+) = (6R)-5,10-methenyltetrahydrofolate + NADPH [RHEA:22812]
